Adenosylcobalamin biosynthesis in Ralstonia pseudosolanacearum GMI1000

Class: Cofactor biosynthesis. Proteins placed by automatic annotation (unreviewed entries).

Sub-pathway: cob(II)yrinate a,c-diamide from precorrin-2 (aerobic route)
Step 1 of 10: precorrin-2 C(20)-methyltransferase (EC 2.1.1.130). Genes: cbiL (RSp0621, Q8XS60)
  precorrin-2 + S-adenosyl-L-methionine = precorrin-3A + S-adenosyl-L-homocysteine + H(+) [RHEA:16841]

Sub-pathway: cob(II)yrinate a,c-diamide from sirohydrochlorin (anaerobic route)
Step 10 of 10: cobyrinate a,c-diamide synthase (glutamine-hydrolyzing) (EC 6.3.5.11). Genes: cbiA (RSp0615, Q8XS66)
  cob(II)yrinate + 2 L-glutamine + 2 ATP + 2 H2O = cob(II)yrinate a,c diamide + 2 L-glutamate + 2 ADP + 2 phosphate + 2 H(+) [RHEA:26289]

Sub-pathway: adenosylcobalamin from cob(II)yrinate a,c-diamide
Step 2 of 7: corrinoid adenosyltransferase (EC 2.5.1.17). Genes: cobA (RSp0616, Q8XS65)
  2 cob(II)yrinate a,c diamide + reduced [electron-transfer flavoprotein] + 2 ATP = 2 adenosylcob(III)yrinate a,c-diamide + 2 triphosphate + oxidized [electron-transfer flavoprotein] + 3 H(+) [RHEA:11528]
  2 cob(II)alamin + reduced [electron-transfer flavoprotein] + 2 ATP = 2 adenosylcob(III)alamin + 2 triphosphate + oxidized [electron-transfer flavoprotein] + 3 H(+) [RHEA:28671]
Step 5 of 7: adenosylcobinamide-phosphate guanylyltransferase (EC 2.7.7.62); adenosylcobinamide kinase (EC 2.7.1.156). Genes: cobP (RSc2391, Q8XWS9)
  adenosylcob(III)inamide phosphate + GTP + H(+) = adenosylcob(III)inamide-GDP + diphosphate [RHEA:22712]
  adenosylcob(III)inamide + ATP = adenosylcob(III)inamide phosphate + ADP + H(+) [RHEA:15769]
  adenosylcob(III)inamide + GTP = adenosylcob(III)inamide phosphate + GDP + H(+) [RHEA:15765]

Not placed at a step:
Member: threonine-phosphate decarboxylase (EC 4.1.1.81). Genes: cobC (RSc2393, Q8XWS7)
  O-phospho-L-threonine + H(+) = (R)-1-aminopropan-2-yl phosphate + CO2 [RHEA:11492]
Other members. Genes: cobL (RSp0624, Q8XS57), cobH (RSp0623, Q8XS58), cbiF (RSp0620, Q8XS61), cbiJH (RSp0618, Q8XS63), cobD (RSc2392, Q8XWS8), cobD (RSc0938, Q8Y0V5)
